RNA processing > RNA 3'-end polyadenylation > Cleavage and Polyadenylation Specificity Factor (CPSF) complex > Ssu72 phosphatase component
Arabidopsis thaliana, MapMan bin assignment (Mercator4 X4, Ensembl Plants 39)

Identifier: 16.2.3.10
Parent bin: RNA processing > RNA 3'-end polyadenylation > Cleavage and Polyadenylation Specificity Factor (CPSF) complex

Genes assigned to this bin (1):
- AT1G73820 (Ssu72-like family protein)
